Pathway: D-Amino acid metabolism - Perognathus longimembris pacificus (Pacific pocket mouse)
KEGG pathway plop00470
Organism: Perognathus longimembris pacificus (Pacific pocket mouse) (Eukaryotes > Animals > Mammals > Rodents)
Genes are placed on KEGG's reference pathway by orthology. The organism may not use every step.
Class: Metabolism > Metabolism of other amino acids

Reactions:
  cis-4-Hydroxy-D-proline => 1-Pyrroline-4-hydroxy-2-carboxylate. cis-4-Hydroxy-D-proline + Oxygen <=> 1-Pyrroline-4-hydroxy-2-carboxylate + Hydrogen peroxide (R04221, EC 1.4.3.3). Catalysed by D-amino-acid oxidase: Dao (125349017).
  D-Ornithine => 5-Amino-2-oxopentanoic acid. D-Ornithine + H2O + Oxygen <=> 5-Amino-2-oxopentanoic acid + Ammonia + Hydrogen peroxide (R02457, EC 1.4.3.3). Catalysed by D-amino-acid oxidase: Dao.
  D-Arginine => 5-Guanidino-2-oxopentanoate. D-Arginine + H2O + Oxygen <=> 5-Guanidino-2-oxopentanoate + Ammonia + Hydrogen peroxide (R02923, EC 1.4.3.3). Catalysed by D-amino-acid oxidase: Dao.
  D-Aspartate => Oxaloacetate. D-Aspartate + H2O + Oxygen <=> Oxaloacetate + Ammonia + Hydrogen peroxide (R00359, EC 1.4.3.1). Catalysed by D-aspartate oxidase: Ddo (125357054).
  D-Glutamine => D-Glutamate. D-Glutamine + H2O <=> D-Glutamate + Ammonia (R01579, EC 3.5.1.2). Catalysed by glutaminase: Gls (125350459), Gls2 (125362698).
  L-Serine <=> D-Serine (R00589, EC 5.1.1.18). Catalysed by serine racemase: Srr (125365232).
  D-Proline => 1-Pyrroline-2-carboxylate. D-Proline + Oxygen <=> 1-Pyrroline-2-carboxylate + Hydrogen peroxide (R02894, EC 1.4.3.3). Catalysed by D-amino-acid oxidase: Dao.
